MapMan bin: Protein translocation > plasmodesmata intercellular trafficking > SIEL regulator protein
Species: Arabidopsis thaliana
Database: MapMan bin assignment (Mercator4 X4, Ensembl Plants 39)
Identifier: 23.6.1
Parent bin: Protein translocation > plasmodesmata intercellular trafficking

Genes assigned to this bin (1):
- SIEL (ARM repeat superfamily protein)
